Lipoprotein biosynthesis (signal peptide cleavage) in Mucilaginibacter pineti

Class: Protein modification. Proteins placed by automatic annotation (unreviewed entries).

Other members. Genes: lspA (SAMN05216464_102221, A0A1G6WL52), lspA (SAMN05216464_104255, A0A1G7AU85)
